(+)-camphor biosynthesis

Organism: Carica papaya
Source: PapayaCyc enzyme list, placed on PMN pathways by enzyme name (computationally predicted pathway/genome database)

Reaction steps:
1. geranyl diphosphate => (+)-bornyl-diphosphate (EC 5.5.1.8; GERANYL-DIPHOSPHATE-CYCLASE-RXN)
   no enzyme is linked to this step in the database
2. (+)-bornyl-diphosphate + H2O => (+)-borneol + diphosphate (EC 3.1.3; RXN-13046)
   no enzyme is linked to this step in the database
3. (+)-borneol + NAD+ => (+)-camphor + NADH + H+ (EC 1.1.1.198; +-BORNEOL-DEHYDROGENASE-RXN)
   enzyme: (+)-borneol dehydrogenase, encoded by EVM.TU.SUPERCONTIG_104.74, EVM.TU.SUPERCONTIG_104.75

Genes (2): EVM.TU.SUPERCONTIG_104.74, EVM.TU.SUPERCONTIG_104.75

Identifier: PWY-6990
Synonyms: (R)-camphor biosynthesis
Pathway class: Camphor Biosynthesis
Linked pathways: geranyl diphosphate -> geranyl diphosphate biosynthesis
Evidence in the reference record: computational

Summary (from the reference record of this pathway):
Camphor is a bicyclic monoterpene with a characteristic pungent odor and taste. Two enantiomers occur naturally - (+)-camphor, which is produced by several trees, including the camphor tree (Cinnamomum camphora), and (-)-camphor, which is found in essential oils of several plants (see (-)-camphor biosynthesis). (+)-camphor is one of the major components of the volatile oil of sage (Salvia officinalis), where it appears to function as a phytotoxin inhibiting the growth of competing grasses. Immature sage leaves synthesize and accumulate camphor most rapidly, and the camphor content of the leaves increases as they expand [PMID 16661761]. The first proposal for a pathway for (+)-camphor biosynthesis suggested that neryl diphosphate was converted to (+)-borneol, which was then dehydrogenated to camphor [PMID 10906]. Subsequent studies showed that a cyclic pyrophosphate intermediate was involved [PMID 921300] and that the preferred precursor was geranyl diphosphate, rather than neryl diphosphate [PMID 42356], leading to the pathway described here. The first pathway enzyme to be partially purifed and characterized was (+)-borneol dehydrogenase, which catalyzes the last step in the pathway [PMID 677891]. This was followed by a partial purification of (+)-bornyl-diphosphate diphosphatase [PMID 42357] and (+)-bornyl diphosphate synthase [PMID 42356, 9614092].
